Cysteine and methionine metabolism in Scandinavium goeteborgense
Subsystem of 1851514.13 (emmamglass/ProbioticsAndWomensHealth), a genome-scale metabolic model of Scandinavium goeteborgense. It holds 38 reactions and 52 genes.
The model file names no subsystems; reactions are grouped by the subsystem or pathway that their identifiers have in BiGG, VMH, KEGG or MetaCyc, so a group may be only a fragment of its pathway.
The model names genes by KEGG entries, such as sgoe:A8O29_008625. These are probably homologs, not this organism's own genes.

1. D-Cysteine Desulfhydrase (rxn32748_c), EC 4.4.1.15
   D-Cysteine + H2O -> NH3 + Pyruvate + H+ + H2S  (cytosol)
   Genes: sgoe:A8O29_008625

2. L-Cystine L-Cysteine-Lyase (Deaminating) (rxn01735_c), EC 4.4.1.1, 4.4.1.8
   L-Cystine + H2O <-> Thiocysteine + NH3 + Pyruvate  (cytosol)
   Genes: sgoe:A8O29_004090 or sgoe:A8O29_010640 or tta:Theth_1508 or sgoe:A8O29_003430

3. 3-Mercaptopyruvate:cyanide sulfurtransferase (rxn02229_c), EC 2.8.1.2
   Mercaptopyruvate + Sulfite <-> Pyruvate + H2S2O3  (cytosol)
   Genes: ipo:Ilyop_2771 or frc:KX01_414 or sgoe:A8O29_006180

4. O3-Acetyl-L-serine acetate-lyase (adding hydrogen sulfide) (rxn02246_c), EC 2.5.1.47, 2.5.1.48
   H2S2O3 + O-Acetyl-L-serine <-> S-sulfocysteine + Acetate + H+  (cytosol)
   Genes: sgoe:A8O29_006585

5. O-Acetyl-L-Homoserine:Hydrogen Sulfide S-(3-Amino-3-Carboxypropyl)Transferase (rxn35281_c), EC 2.5.1.49, 4.2.99.10
   O-Acetyl-L-homoserine + H2S -> Acetate + Homocysteine  (cytosol)
   Genes: mgy:MGMSRv2__0393

6. 5-Methyltetrahydrofolate:L-homocysteine S-methyltransferase (rxn35345_c), EC 2.1.1.13
   Homocysteine + 5-Methyltetrahydrofolate <-> L-Methionine + Tetrahydrofolate  (cytosol)
   Genes: sgoe:A8O29_021225 or daa:AKL17_2636 or ndo:DDD_1818

7. L-methionine:oxidized-thioredoxin S-oxidoreductase (rxn06077_c), EC 1.8.4.13, 1.8.4.14
   H2O + L-Methionine + trdox <-> L-Methionine S-oxide + trdrd  (cytosol)
   Genes: sgoe:A8O29_009345

8. 2-keto-4-methylthiobutyrate transamination (rxn32249_c), EC 2.6.1.5, 2.6.1.57
   L-Glutamate + 4-methylthio 2-oxobutyrate <-> 2-Oxoglutarate + L-Methionine  (cytosol)
   Genes: mdv:C5Q96_00430 or sgoe:A8O29_021030

9. L-Cysteate:2-oxoglutarate aminotransferase (rxn33740_c), EC 2.6.1.1
   L-Cysteate + 2-Oxoglutarate <-> L-Glutamate + 3-Sulfopyruvate  (cytosol)
   Genes: sgoe:A8O29_014905

10. 3-Sulfino-L-Alanine:2-Oxoglutarate Aminotransferase (rxn33295_c), EC 2.6.1.1
   2-Oxoglutarate + 3-Sulfinoalanine <-> 3-Sulfinopyruvate + L-Glutamate  (cytosol)
   Genes: sgoe:A8O29_014905

11. CGT (rxn34671_c), EC 2.6.1.1, 2.6.1.3
   L-Glutamate + Mercaptopyruvate <-> 2-Oxoglutarate + L-Cysteine  (cytosol)
   Genes: sgoe:A8O29_014905

12. L-Cysteine Hydrogen-Sulfide-Lyase (Deaminating; Pyruvate-Forming) (rxn33352_c), EC 4.1.99.1, 4.4.1.1, 4.4.1.28
   H2O + L-Cysteine -> NH3 + Pyruvate + H+ + H2S  (cytosol)
   Genes: sgoe:A8O29_004090 or sgoe:A8O29_010640 or tta:Theth_1508 or sgoe:A8O29_003430

13. Cysteine Synthase (rxn32343_c), EC 2.5.1.47, 2.5.1.65
   H2S + O-Acetyl-L-serine -> Acetate + L-Cysteine  (cytosol)
   Genes: pfla:Pflav_073950 or sgoe:A8O29_017735 or sgoe:A8O29_006610

14. O-Acetyl-L-Homoserine Succinate-Lyase (Adding Cysteine) (rxn33298_c), EC 2.5.1.48
   L-Cysteine + O-Acetyl-L-homoserine -> Acetate + H+ + Cystathionine  (cytosol)
   Genes: sgoe:A8O29_022005

15. O-Succinylhomoserine (Thiol)-Lyase (rxn28045_c), EC 2.5.1.48, 4.2.99.9
   L-Cysteine + O-Succinyl-L-homoserine -> Succinate + H+ + (2R)-2-azaniumyl-4-{[(2R)-2-azaniumyl-2-carboxylatoethyl]sulfanyl}butanoate  (cytosol)
   Genes: sgoe:A8O29_022005

16. Beta-cystathionase (rxn30634_c), EC 4.4.1.8
   (2R)-2-azaniumyl-4-{[(2R)-2-azaniumyl-2-carboxylatoethyl]sulfanyl}butanoate + H2O -> Homocysteine + NH3 + Pyruvate  (cytosol)
   Genes: sgoe:A8O29_004090 or sgoe:A8O29_010640 or tta:Theth_1508 or sgoe:A8O29_003430

17. 5-Methyltetrahydropteroyltriglutamate---Homocysteine S-Methyltransferase (rxn35284_c), EC 2.1.1.14
   Homocysteine + 5-Methyltetrahydropteroyltri-L-glutamate -> L-Methionine + Tetrahydropteroyltri-L-glutamate  (cytosol)
   Genes: sgoe:A8O29_011315 or sgoe:A8O29_021570 or sgoe:A8O29_013800

18. L-Methionine methanethiol-lyase (deaminating) (rxn30731_c), EC 4.4.1.11
   H2O + L-Methionine -> MTTL + NH3 + 2-Oxobutyrate  (cytosol)
   Genes: cbi:CLJ_B0032

19. Methionine Adenosyltransferase (rxn28979_c), EC 2.5.1.6
   H2O + ATP + L-Methionine -> Phosphate + PPi + S-Adenosyl-L-methionine + H+  (cytosol)
   Genes: sgoe:A8O29_004335

20. Adenosylmethionine Decarboxylase (rxn32132_c), EC 4.1.1.50
   S-Adenosyl-L-methionine + H+ -> S-Adenosylmethioninamine + CO2  (cytosol)
   Genes: sgoe:A8O29_018950

21. Putrescine Aminopropyltransferase (rxn28988_c), EC 2.5.1.16
   Putrescine + S-Adenosylmethioninamine <-> 5-Methylthioadenosine + Spermidine + H+  (cytosol)
   Genes: sgoe:A8O29_018945

22. S-Adenosylmethioninamine:Spermidine 3-Aminopropyltransferase (rxn34576_c), EC 2.5.1.16, 2.5.1.22
   Spermine + H+ + 5-Methylthioadenosine <-> Spermidine + S-Adenosylmethioninamine  (cytosol)
   Genes: sgoe:A8O29_018945

23. 5'-methylthioadenosine nucleosidase (rxn30734_c), EC 3.2.2.16, 3.2.2.9
   H2O + 5-Methylthioadenosine <-> 5-Methylthio-D-ribose + Adenine  (cytosol)
   Genes: sgoe:A8O29_008340 or sgoe:A8O29_018795

24. S-Adenosyl-L-homocysteine homocysteinylribohydrolase (rxn00143_c), EC 3.2.2.9
   H2O + S-Adenosyl-homocysteine <-> S-Ribosylhomocysteine + Adenine  (cytosol)
   Genes: sgoe:A8O29_008340 or sgoe:A8O29_018795

25. S-(5-deoxy-D-ribos-5-yl)-L-homocysteine homocysteine-lyase[(4S)-4,5-dihydroxypentan-2,3-dione-forming] (rxn14169_c), EC 4.4.1.21
   S-Ribosylhomocysteine -> N-(3-Oxododecanoyl)homoserine lactone + Homocysteine  (cytosol)
   Genes: sgoe:A8O29_005260

26. ATP:S5-methyl-5-thio-D-ribose 1-phosphotransferase (rxn02894_c), EC 2.7.1.100
   ATP + 5-Methylthio-D-ribose -> ADP + H+ + methylthioribose-1-phosphate  (cytosol)
   Genes: sgoe:A8O29_016545

27. 5-Methylthio-5-deoxy-D-ribose-1-phosphate ketol-isomerase (rxn03057_c), EC 5.3.1.23
   methylthioribose-1-phosphate <-> methylthioribulose-1-phosphate  (cytosol)
   Genes: sgoe:A8O29_016540 or sali:L593_07800

28. S-Methyl-5-thio-D-ribulose-1-phosphate hydro-lyase (rxn05104_c), EC 4.2.1.109
   methylthioribulose-1-phosphate -> 2,3-diketo5-methylthio-1-phosphopentane + H2O  (cytosol)
   Genes: sgoe:A8O29_016510

29. 5-(Methylthio)-2,3-Dioxopentyl-Phosphate Phosphohydrolase (Isomerizing) (rxn05107_c), EC 3.1.3.77
   H2O + 2,3-diketo5-methylthio-1-phosphopentane -> Phosphate + 1,2-dihydroxy-3-keto-5-methylthiopentene  (cytosol)
   Genes: sgoe:A8O29_016515

30. 1,2-Dihydroxy-5-(Methylthio)Pent-1-En-3-One:Oxygen Oxidoreductase (rxn32462_c), EC 1.13.11.54
   1,2-dihydroxy-3-keto-5-methylthiopentene + O2 -> Formate + 2 H+ + 4-methylthio 2-oxobutyrate  (cytosol)
   Genes: sgoe:A8O29_016520

31. DNA (cytosine-5-)-methyltransferase (rxn35283_c), EC 2.1.1.37
   DNA cytosine + S-Adenosyl-L-methionine <-> DNA 5-methylcytosine + S-Adenosyl-homocysteine + H+  (cytosol)
   Genes: plh:VT85_23895 or sgq:SGLAD_v1c04160 or amij:EQM06_00700 or dsw:QR90_05065 or sgoe:A8O29_008385 or echg:FY206_05140 or ecan:CWI88_09870

32. (R)-2-hydroxyacid:NAD+ oxidoreductase (rxn04934_c), EC 1.1.1.272, 1.1.1.337
   (2R)-3-Sulfolactate + NAD <-> 3-Sulfopyruvate + NADH + H+  (cytosol)
   Genes: sgoe:A8O29_002975

33. L-Serine hydro-lyase (deaminating) (rxn00426_c), EC 4.3.1.17
   L-Serine <-> Dehydroalanine + H2O  (cytosol)
   Genes: sgoe:A8O29_004915 or sgoe:A8O29_009450

34. 3-Sulfino-L-alanine 4-carboxy-lyase (rxn00624_c), EC 4.1.1.12
   3-Sulfinoalanine + H+ <-> Sulfur dioxide + L-Alanine  (cytosol)
   Genes: sgoe:A8O29_009805

35. Serine Acetyltransferase (rxn27109_c), EC 2.3.1.30
   Acetyl-CoA + L-Serine <-> CoA + O-Acetyl-L-serine  (cytosol)
   Genes: bsym:CIT39_05030 or metu:GNH96_10690 or sgoe:A8O29_001205

36. Homoserine O-Succinyltransferase (rxn33981_c), EC 2.3.1.46
   Succinyl-CoA + L-Homoserine -> O-Succinyl-L-homoserine + CoA  (cytosol)
   Genes: sgoe:A8O29_021250

37. METBALT-RXN (rxn27994_c), EC 2.5.1.48, 4.3.1.-
   H2O + O-Succinyl-L-homoserine -> NH3 + Succinate + H+ + 2-Oxobutyrate  (cytosol)
   Genes: sgoe:A8O29_022005

38. Acetyl-CoA:L-homoserine O-acetyltransferase (rxn01303_c), EC 2.3.1.31
   Acetyl-CoA + L-Homoserine -> CoA + O-Acetyl-L-homoserine  (cytosol)
   Genes: sgoe:A8O29_021250